Organism: Aquilegia oxysepala
Source: MapMan bin assignment (PLAZA 5.0)

Genes assigned to this bin (1):
- Aqoxy5G00870

MapMan bin: DNA damage response > nucleotide excision repair (NER) > transcription-coupled nucleotide excision repair (TC-NER) > DNA repair protein (CSA)
Identifier: 14.6.2.1
Parent bin: DNA damage response > nucleotide excision repair (NER) > transcription-coupled nucleotide excision repair (TC-NER)
